Organism: Gossypium raimondii. Proteins placed by automatic annotation (unreviewed entries).

Other members. Genes: B456_009G173700 (A0A0D2QHZ8)

Pathway: FMN biosynthesis (cofactor biosynthesis) in Gossypium raimondii.
